CTP biosynthesis via salvage pathway in Gossypium schwendimanii

Class: Pyrimidine metabolism. Proteins placed by automatic annotation (unreviewed entries).

Sub-pathway: CTP from cytidine
Step 1 of 3: uridine/cytidine kinase (EC 2.7.1.48). Genes: Goshw_020972 (A0A7J9MR11), Goshw_015916 (A0A7J9MTR4)
  uridine + ATP = UMP + ADP + H(+) [RHEA:16825]
  cytidine + ATP = CMP + ADP + H(+) [RHEA:24674]
Step 1 of 3: uridine/cytidine kinase (EC 2.7.1.48). Genes: Goshw_014928 (A0A7J9M4I7), Goshw_013607 (A0A7J9NFR3)
  cytidine + ATP = CMP + ADP + H(+) [RHEA:24674]
  uridine + ATP = UMP + ADP + H(+) [RHEA:16825]
